L-valine degradation in Sphingomonas dokdonensis

Class: Amino-acid degradation. Proteins placed by automatic annotation (unreviewed entries).

Member: 3-hydroxyisobutyrate dehydrogenase (EC 1.1.1.31). Genes: mmsB (SPDO_03040, A0A245ZUK6)
  3-hydroxy-2-methylpropanoate + NAD(+) = 2-methyl-3-oxopropanoate + NADH + H(+) [RHEA:17681]
